One subsystem of AGORA2 Achromobacter insuavis AXX A, a genome-scale metabolic model of Achromobacter insuavis AXX A, version 2.01: 145 reactions and 69 genes (part 1 of 3).

- proton + Nicotinamide adenine dinucleotide - reduced + trans-Dec-2-enoyl-[acyl-carrier protein] => Decanoyl-ACP (n-C10:0ACP) + Nicotinamide adenine dinucleotide in the cytosol. enoyl-[acyl-carrier-protein] reductase (NADH) (n-C10:0) (EC 1.3.1.9), encoded by Achromobacter_insuavis_AXX_A__.RAST.CDS.811 or Achromobacter_insuavis_AXX_A__.RAST.CDS.2882.
- Decanoyl-ACP (n-C10:0ACP) + proton + Malonyl-[acyl-carrier protein] => 3-Oxododecanoyl-[acyl-carrier protein] + acyl carrier protein + Carbon dioxide in the cytosol. 3-oxoacyl-[acyl-carrier-protein] synthase (n-C12:0) (EC 2.3.1.41), encoded by Achromobacter_insuavis_AXX_A__.RAST.CDS.3518 and (Achromobacter_insuavis_AXX_A__.RAST.CDS.4655 or Achromobacter_insuavis_AXX_A__.RAST.CDS.3522).
- 3-Oxododecanoyl-[acyl-carrier protein] + proton + Nicotinamide adenine dinucleotide phosphate - reduced <=> (R)-3-Hydroxydodecanoyl-[acyl-carrier protein] + Nicotinamide adenine dinucleotide phosphate in the cytosol. 3-oxoacyl-[acyl-carrier-protein] reductase (n-C12:0) (EC 1.1.1.100), encoded by Achromobacter_insuavis_AXX_A__.RAST.CDS.4400 or Achromobacter_insuavis_AXX_A__.RAST.CDS.900 or Achromobacter_insuavis_AXX_A__.RAST.CDS.4688 or Achromobacter_insuavis_AXX_A__.RAST.CDS.1633 or Achromobacter_insuavis_AXX_A__.RAST.CDS.1618 or Achromobacter_insuavis_AXX_A__.RAST.CDS.3821 or Achromobacter_insuavis_AXX_A__.RAST.CDS.984 or Achromobacter_insuavis_AXX_A__.RAST.CDS.2231 or Achromobacter_insuavis_AXX_A__.RAST.CDS.1451 or Achromobacter_insuavis_AXX_A__.RAST.CDS.1611 or Achromobacter_insuavis_AXX_A__.RAST.CDS.1598 or Achromobacter_insuavis_AXX_A__.RAST.CDS.3388 or Achromobacter_insuavis_AXX_A__.RAST.CDS.1617 or Achromobacter_insuavis_AXX_A__.RAST.CDS.176 or Achromobacter_insuavis_AXX_A__.RAST.CDS.1571 or Achromobacter_insuavis_AXX_A__.RAST.CDS.3148 or Achromobacter_insuavis_AXX_A__.RAST.CDS.348 or Achromobacter_insuavis_AXX_A__.RAST.CDS.4967 or Achromobacter_insuavis_AXX_A__.RAST.CDS.1579 or Achromobacter_insuavis_AXX_A__.RAST.CDS.1410 or Achromobacter_insuavis_AXX_A__.RAST.CDS.5805 or Achromobacter_insuavis_AXX_A__.RAST.CDS.5789 or Achromobacter_insuavis_AXX_A__.RAST.CDS.6125 or Achromobacter_insuavis_AXX_A__.RAST.CDS.2987 or Achromobacter_insuavis_AXX_A__.RAST.CDS.4360 or Achromobacter_insuavis_AXX_A__.RAST.CDS.4347 or Achromobacter_insuavis_AXX_A__.RAST.CDS.3520.
- acyl carrier protein + Carbon dioxide + Water + Myristoyl-ACP (n-C14:0ACP) + 2 Nicotinamide adenine dinucleotide phosphate => Dodecanoyl-ACP (n-C12:0ACP) + 3 proton + Malonyl-[acyl-carrier protein] + 2 Nicotinamide adenine dinucleotide phosphate - reduced in the cytosol. Fatty-acyl-ACP synthase (n-C14:0ACP), reversed, no gene assigned.
- Dodecanoyl-ACP (n-C12:0ACP) + proton + Malonyl-[acyl-carrier protein] => 3-Oxotetradecanoyl-[acyl-carrier protein] + acyl carrier protein + Carbon dioxide in the cytosol. 3-oxoacyl-[acyl-carrier-protein] synthase (n-C14:0) (EC 2.3.1.41), encoded by (Achromobacter_insuavis_AXX_A__.RAST.CDS.3522 or Achromobacter_insuavis_AXX_A__.RAST.CDS.4655) and Achromobacter_insuavis_AXX_A__.RAST.CDS.3518.
- 3-Oxotetradecanoyl-[acyl-carrier protein] + proton + Nicotinamide adenine dinucleotide phosphate - reduced <=> (R)-3-Hydroxytetradecanoyl-[acyl-carrier protein] + Nicotinamide adenine dinucleotide phosphate in the cytosol. 3-oxoacyl-[acyl-carrier-protein] reductase (n-C14:0) (EC 1.1.1.100), encoded by Achromobacter_insuavis_AXX_A__.RAST.CDS.3821 or Achromobacter_insuavis_AXX_A__.RAST.CDS.1618 or Achromobacter_insuavis_AXX_A__.RAST.CDS.1633 or Achromobacter_insuavis_AXX_A__.RAST.CDS.4688 or Achromobacter_insuavis_AXX_A__.RAST.CDS.900 or Achromobacter_insuavis_AXX_A__.RAST.CDS.4400 or Achromobacter_insuavis_AXX_A__.RAST.CDS.3388 or Achromobacter_insuavis_AXX_A__.RAST.CDS.1611 or Achromobacter_insuavis_AXX_A__.RAST.CDS.1451 or Achromobacter_insuavis_AXX_A__.RAST.CDS.1598 or Achromobacter_insuavis_AXX_A__.RAST.CDS.2231 or Achromobacter_insuavis_AXX_A__.RAST.CDS.984 or Achromobacter_insuavis_AXX_A__.RAST.CDS.1571 or Achromobacter_insuavis_AXX_A__.RAST.CDS.176 or Achromobacter_insuavis_AXX_A__.RAST.CDS.1617 or Achromobacter_insuavis_AXX_A__.RAST.CDS.6125 or Achromobacter_insuavis_AXX_A__.RAST.CDS.4347 or Achromobacter_insuavis_AXX_A__.RAST.CDS.4360 or Achromobacter_insuavis_AXX_A__.RAST.CDS.2987 or Achromobacter_insuavis_AXX_A__.RAST.CDS.3520 or Achromobacter_insuavis_AXX_A__.RAST.CDS.5789 or Achromobacter_insuavis_AXX_A__.RAST.CDS.5805 or Achromobacter_insuavis_AXX_A__.RAST.CDS.1579 or Achromobacter_insuavis_AXX_A__.RAST.CDS.4967 or Achromobacter_insuavis_AXX_A__.RAST.CDS.348 or Achromobacter_insuavis_AXX_A__.RAST.CDS.1410 or Achromobacter_insuavis_AXX_A__.RAST.CDS.3148.
- proton + Malonyl-[acyl-carrier protein] + Octanoyl-ACP (n-C8:0ACP) => 3-Oxodecanoyl-[acyl-carrier protein] + acyl carrier protein + Carbon dioxide in the cytosol. 3-oxoacyl-[acyl-carrier-protein] synthase (n-C10:0) (EC 2.3.1.41), encoded by (Achromobacter_insuavis_AXX_A__.RAST.CDS.4655 or Achromobacter_insuavis_AXX_A__.RAST.CDS.3522) and Achromobacter_insuavis_AXX_A__.RAST.CDS.3518.
- 3-Oxodecanoyl-[acyl-carrier protein] + proton + Nicotinamide adenine dinucleotide phosphate - reduced <=> (R)-3-Hydroxydecanoyl-[acyl-carrier protein] + Nicotinamide adenine dinucleotide phosphate in the cytosol. 3-oxoacyl-[acyl-carrier-protein] reductase (n-C10:0) (EC 1.1.1.100), encoded by Achromobacter_insuavis_AXX_A__.RAST.CDS.3388 or Achromobacter_insuavis_AXX_A__.RAST.CDS.1611 or Achromobacter_insuavis_AXX_A__.RAST.CDS.1451 or Achromobacter_insuavis_AXX_A__.RAST.CDS.1598 or Achromobacter_insuavis_AXX_A__.RAST.CDS.2231 or Achromobacter_insuavis_AXX_A__.RAST.CDS.984 or Achromobacter_insuavis_AXX_A__.RAST.CDS.3821 or Achromobacter_insuavis_AXX_A__.RAST.CDS.1618 or Achromobacter_insuavis_AXX_A__.RAST.CDS.1633 or Achromobacter_insuavis_AXX_A__.RAST.CDS.4688 or Achromobacter_insuavis_AXX_A__.RAST.CDS.900 or Achromobacter_insuavis_AXX_A__.RAST.CDS.4400 or Achromobacter_insuavis_AXX_A__.RAST.CDS.6125 or Achromobacter_insuavis_AXX_A__.RAST.CDS.3520 or Achromobacter_insuavis_AXX_A__.RAST.CDS.4360 or Achromobacter_insuavis_AXX_A__.RAST.CDS.4347 or Achromobacter_insuavis_AXX_A__.RAST.CDS.2987 or Achromobacter_insuavis_AXX_A__.RAST.CDS.5789 or Achromobacter_insuavis_AXX_A__.RAST.CDS.5805 or Achromobacter_insuavis_AXX_A__.RAST.CDS.4967 or Achromobacter_insuavis_AXX_A__.RAST.CDS.1410 or Achromobacter_insuavis_AXX_A__.RAST.CDS.348 or Achromobacter_insuavis_AXX_A__.RAST.CDS.1579 or Achromobacter_insuavis_AXX_A__.RAST.CDS.3148 or Achromobacter_insuavis_AXX_A__.RAST.CDS.1571 or Achromobacter_insuavis_AXX_A__.RAST.CDS.176 or Achromobacter_insuavis_AXX_A__.RAST.CDS.1617.
- 10-methyl-undecanoyl-ACP + proton + Malonyl-[acyl-carrier protein] => 12-methyl-3-oxo-tridecanoyl-ACP + acyl carrier protein + Carbon dioxide in the cytosol. 10-methyl-undecanoyl-ACPmalonyl-[acyl-carrier-protein] C-acyltransferase (decarboxylating) (EC 2.3.1.41), encoded by (Achromobacter_insuavis_AXX_A__.RAST.CDS.3522 or Achromobacter_insuavis_AXX_A__.RAST.CDS.4655) and Achromobacter_insuavis_AXX_A__.RAST.CDS.3518.
- 12-methyl-3-oxo-tridecanoyl-ACP + proton + Nicotinamide adenine dinucleotide phosphate - reduced <=> 12-methyl-3-hydroxy-tridecanoyl-ACP + Nicotinamide adenine dinucleotide phosphate in the cytosol. 12-methyl-3-oxo-tridecanoyl-ACPNADP+ oxidoreductase (EC 1.1.1.100), encoded by Achromobacter_insuavis_AXX_A__.RAST.CDS.3148 or Achromobacter_insuavis_AXX_A__.RAST.CDS.348 or Achromobacter_insuavis_AXX_A__.RAST.CDS.4967 or Achromobacter_insuavis_AXX_A__.RAST.CDS.1410 or Achromobacter_insuavis_AXX_A__.RAST.CDS.1579 or Achromobacter_insuavis_AXX_A__.RAST.CDS.5805 or Achromobacter_insuavis_AXX_A__.RAST.CDS.5789 or Achromobacter_insuavis_AXX_A__.RAST.CDS.4360 or Achromobacter_insuavis_AXX_A__.RAST.CDS.6125 or Achromobacter_insuavis_AXX_A__.RAST.CDS.2987 or Achromobacter_insuavis_AXX_A__.RAST.CDS.4347 or Achromobacter_insuavis_AXX_A__.RAST.CDS.3520 or Achromobacter_insuavis_AXX_A__.RAST.CDS.1617 or Achromobacter_insuavis_AXX_A__.RAST.CDS.176 or Achromobacter_insuavis_AXX_A__.RAST.CDS.1571 or Achromobacter_insuavis_AXX_A__.RAST.CDS.984 or Achromobacter_insuavis_AXX_A__.RAST.CDS.2231 or Achromobacter_insuavis_AXX_A__.RAST.CDS.1611 or Achromobacter_insuavis_AXX_A__.RAST.CDS.1598 or Achromobacter_insuavis_AXX_A__.RAST.CDS.1451 or Achromobacter_insuavis_AXX_A__.RAST.CDS.3388 or Achromobacter_insuavis_AXX_A__.RAST.CDS.4400 or Achromobacter_insuavis_AXX_A__.RAST.CDS.900 or Achromobacter_insuavis_AXX_A__.RAST.CDS.4688 or Achromobacter_insuavis_AXX_A__.RAST.CDS.1633 or Achromobacter_insuavis_AXX_A__.RAST.CDS.1618 or Achromobacter_insuavis_AXX_A__.RAST.CDS.3821.
- 10-methyl-dodecanoyl-ACP + proton + Malonyl-[acyl-carrier protein] => 12-methyl-3-oxo-tetra-decanoyl-ACP + acyl carrier protein + Carbon dioxide in the cytosol. 10-methyl-dodecanoyl-ACPmalonyl-[acyl-carrier-protein] C-acyltransferase (decarboxylating) (EC 2.3.1.41), encoded by (Achromobacter_insuavis_AXX_A__.RAST.CDS.3522 or Achromobacter_insuavis_AXX_A__.RAST.CDS.4655) and Achromobacter_insuavis_AXX_A__.RAST.CDS.3518.
- 12-methyl-3-oxo-tetra-decanoyl-ACP + proton + Nicotinamide adenine dinucleotide phosphate - reduced <=> 12-methyl-3-hydroxy-tetra-decanoyl-ACP + Nicotinamide adenine dinucleotide phosphate in the cytosol. 12-methyl-3-oxo-tetra-decanoyl-ACPNADP+ oxidoreductase (EC 1.1.1.100), encoded by Achromobacter_insuavis_AXX_A__.RAST.CDS.1571 or Achromobacter_insuavis_AXX_A__.RAST.CDS.176 or Achromobacter_insuavis_AXX_A__.RAST.CDS.1617 or Achromobacter_insuavis_AXX_A__.RAST.CDS.6125 or Achromobacter_insuavis_AXX_A__.RAST.CDS.4360 or Achromobacter_insuavis_AXX_A__.RAST.CDS.4347 or Achromobacter_insuavis_AXX_A__.RAST.CDS.3520 or Achromobacter_insuavis_AXX_A__.RAST.CDS.2987 or Achromobacter_insuavis_AXX_A__.RAST.CDS.5789 or Achromobacter_insuavis_AXX_A__.RAST.CDS.5805 or Achromobacter_insuavis_AXX_A__.RAST.CDS.1410 or Achromobacter_insuavis_AXX_A__.RAST.CDS.4967 or Achromobacter_insuavis_AXX_A__.RAST.CDS.348 or Achromobacter_insuavis_AXX_A__.RAST.CDS.1579 or Achromobacter_insuavis_AXX_A__.RAST.CDS.3148 or Achromobacter_insuavis_AXX_A__.RAST.CDS.1618 or Achromobacter_insuavis_AXX_A__.RAST.CDS.3821 or Achromobacter_insuavis_AXX_A__.RAST.CDS.1633 or Achromobacter_insuavis_AXX_A__.RAST.CDS.4688 or Achromobacter_insuavis_AXX_A__.RAST.CDS.900 or Achromobacter_insuavis_AXX_A__.RAST.CDS.4400 or Achromobacter_insuavis_AXX_A__.RAST.CDS.3388 or Achromobacter_insuavis_AXX_A__.RAST.CDS.1611 or Achromobacter_insuavis_AXX_A__.RAST.CDS.1451 or Achromobacter_insuavis_AXX_A__.RAST.CDS.1598 or Achromobacter_insuavis_AXX_A__.RAST.CDS.2231 or Achromobacter_insuavis_AXX_A__.RAST.CDS.984.
- 12-methyl-3-hydroxy-tetra-decanoyl-ACP => 12-methyl-trans-tetra-dec-2-enoyl-ACP + Water in the cytosol. 12-methyl-3-hydroxy-tetra-decanoyl-ACP hydro-lyase (EC 4.2.1.59), no gene assigned.
- 12-methyl-trans-tetra-dec-2-enoyl-ACP + proton + Nicotinamide adenine dinucleotide phosphate - reduced => 12-methyl-tetra-decanoyl-ACP + Nicotinamide adenine dinucleotide phosphate in the cytosol. 12mtmrs2eACP[c][e]:nad[c]P+ oxidoreductase (A-specific) (EC 1.3.1.10), encoded by Achromobacter_insuavis_AXX_A__.RAST.CDS.3025.
- 12-methyl-tetra-decanoyl-ACP + proton + Malonyl-[acyl-carrier protein] => 14-methyl-3-oxo-hexa-decanoyl-ACP + acyl carrier protein + Carbon dioxide in the cytosol. 12-methyl-tetra-decanoyl-ACPmalonyl-[acyl-carrier-protein] C-acyltransferase (decarboxylating) (EC 2.3.1.41), encoded by Achromobacter_insuavis_AXX_A__.RAST.CDS.3518 and (Achromobacter_insuavis_AXX_A__.RAST.CDS.3522 or Achromobacter_insuavis_AXX_A__.RAST.CDS.4655).
- 14-methyl-3-oxo-hexa-decanoyl-ACP + proton + Nicotinamide adenine dinucleotide phosphate - reduced <=> 14-methyl-3-hydroxy-hexa-decanoyl-ACP + Nicotinamide adenine dinucleotide phosphate in the cytosol. 14-methyl-3-oxo-hexa-decanoyl-ACPNADP+ oxidoreductase (EC 1.1.1.100), encoded by Achromobacter_insuavis_AXX_A__.RAST.CDS.1451 or Achromobacter_insuavis_AXX_A__.RAST.CDS.1611 or Achromobacter_insuavis_AXX_A__.RAST.CDS.1598 or Achromobacter_insuavis_AXX_A__.RAST.CDS.2231 or Achromobacter_insuavis_AXX_A__.RAST.CDS.3388 or Achromobacter_insuavis_AXX_A__.RAST.CDS.984 or Achromobacter_insuavis_AXX_A__.RAST.CDS.4688 or Achromobacter_insuavis_AXX_A__.RAST.CDS.1618 or Achromobacter_insuavis_AXX_A__.RAST.CDS.3821 or Achromobacter_insuavis_AXX_A__.RAST.CDS.1633 or Achromobacter_insuavis_AXX_A__.RAST.CDS.4400 or Achromobacter_insuavis_AXX_A__.RAST.CDS.900 or Achromobacter_insuavis_AXX_A__.RAST.CDS.5789 or Achromobacter_insuavis_AXX_A__.RAST.CDS.5805 or Achromobacter_insuavis_AXX_A__.RAST.CDS.4360 or Achromobacter_insuavis_AXX_A__.RAST.CDS.6125 or Achromobacter_insuavis_AXX_A__.RAST.CDS.4347 or Achromobacter_insuavis_AXX_A__.RAST.CDS.2987 or Achromobacter_insuavis_AXX_A__.RAST.CDS.3520 or Achromobacter_insuavis_AXX_A__.RAST.CDS.4967 or Achromobacter_insuavis_AXX_A__.RAST.CDS.1410 or Achromobacter_insuavis_AXX_A__.RAST.CDS.348 or Achromobacter_insuavis_AXX_A__.RAST.CDS.1579 or Achromobacter_insuavis_AXX_A__.RAST.CDS.3148 or Achromobacter_insuavis_AXX_A__.RAST.CDS.176 or Achromobacter_insuavis_AXX_A__.RAST.CDS.1571 or Achromobacter_insuavis_AXX_A__.RAST.CDS.1617.
- 14-methyl-3-hydroxy-hexa-decanoyl-ACP => 14-methyl-trans-hexa-dec-2-enoyl-ACP + Water in the cytosol. 14-methyl-3-hydroxy-hexa-decanoyl-ACP hydro-lyase (EC 4.2.1.59), no gene assigned.
- 14-methyl-trans-hexa-dec-2-enoyl-ACP + proton + Nicotinamide adenine dinucleotide phosphate - reduced => 14-methyl-hexa-decanoyl-ACP + Nicotinamide adenine dinucleotide phosphate in the cytosol. 14mtpalm2eACP[c][e]:nad[c]P+ oxidoreductase (A-specific) (EC 1.3.1.10), encoded by Achromobacter_insuavis_AXX_A__.RAST.CDS.3025.
- 14-methyl-trans-hexa-dec-2-enoyl-ACP + proton + Nicotinamide adenine dinucleotide - reduced => 14-methyl-hexa-decanoyl-ACP + Nicotinamide adenine dinucleotide in the cytosol. 14-methyl-trans-hexa-dec-2-enoyl-ACPNAD+ oxidoreductase (A-specific) (EC 1.3.1.9), encoded by Achromobacter_insuavis_AXX_A__.RAST.CDS.2882 or Achromobacter_insuavis_AXX_A__.RAST.CDS.811.
- 12-methyl-trans-tetra-dec-2-enoyl-ACP + proton + Nicotinamide adenine dinucleotide - reduced => 12-methyl-tetra-decanoyl-ACP + Nicotinamide adenine dinucleotide in the cytosol. 12-methyl-trans-tetra-dec-2-enoyl-ACPNAD+ oxidoreductase (A-specific) (EC 1.3.1.9), encoded by Achromobacter_insuavis_AXX_A__.RAST.CDS.811 or Achromobacter_insuavis_AXX_A__.RAST.CDS.2882.
- 11-methyl-dodecanoyl-ACP + proton + Malonyl-[acyl-carrier protein] => 13-methyl-3-oxo-tetra-decanoyl-ACP + acyl carrier protein + Carbon dioxide in the cytosol. 11-methyl-dodecanoyl-ACPmalonyl-[acyl-carrier-protein] C-acyltransferase (decarboxylating) (EC 2.3.1.41), encoded by Achromobacter_insuavis_AXX_A__.RAST.CDS.3518 and (Achromobacter_insuavis_AXX_A__.RAST.CDS.4655 or Achromobacter_insuavis_AXX_A__.RAST.CDS.3522).
- 13-methyl-3-oxo-tetra-decanoyl-ACP + proton + Nicotinamide adenine dinucleotide phosphate - reduced <=> 13-methyl-3-hydroxy-tetra-decanoyl-ACP + Nicotinamide adenine dinucleotide phosphate in the cytosol. 13-methyl-3-oxo-tetra-decanoyl-ACPNADP+ oxidoreductase (EC 1.1.1.100), encoded by Achromobacter_insuavis_AXX_A__.RAST.CDS.1571 or Achromobacter_insuavis_AXX_A__.RAST.CDS.176 or Achromobacter_insuavis_AXX_A__.RAST.CDS.1617 or Achromobacter_insuavis_AXX_A__.RAST.CDS.6125 or Achromobacter_insuavis_AXX_A__.RAST.CDS.2987 or Achromobacter_insuavis_AXX_A__.RAST.CDS.4360 or Achromobacter_insuavis_AXX_A__.RAST.CDS.4347 or Achromobacter_insuavis_AXX_A__.RAST.CDS.3520 or Achromobacter_insuavis_AXX_A__.RAST.CDS.5789 or Achromobacter_insuavis_AXX_A__.RAST.CDS.5805 or Achromobacter_insuavis_AXX_A__.RAST.CDS.1579 or Achromobacter_insuavis_AXX_A__.RAST.CDS.4967 or Achromobacter_insuavis_AXX_A__.RAST.CDS.348 or Achromobacter_insuavis_AXX_A__.RAST.CDS.1410 or Achromobacter_insuavis_AXX_A__.RAST.CDS.3148 or Achromobacter_insuavis_AXX_A__.RAST.CDS.3821 or Achromobacter_insuavis_AXX_A__.RAST.CDS.1618 or Achromobacter_insuavis_AXX_A__.RAST.CDS.1633 or Achromobacter_insuavis_AXX_A__.RAST.CDS.4688 or Achromobacter_insuavis_AXX_A__.RAST.CDS.900 or Achromobacter_insuavis_AXX_A__.RAST.CDS.4400 or Achromobacter_insuavis_AXX_A__.RAST.CDS.3388 or Achromobacter_insuavis_AXX_A__.RAST.CDS.1598 or Achromobacter_insuavis_AXX_A__.RAST.CDS.1611 or Achromobacter_insuavis_AXX_A__.RAST.CDS.1451 or Achromobacter_insuavis_AXX_A__.RAST.CDS.2231 or Achromobacter_insuavis_AXX_A__.RAST.CDS.984.
- 13-methyl-3-hydroxy-tetra-decanoyl-ACP => 13-methyl-trans-tetra-dec-2-enoyl-ACP + Water in the cytosol. 13-methyl-3-hydroxy-tetra-decanoyl-ACP hydro-lyase (EC 4.2.1.59), no gene assigned.
- 13-methyl-trans-tetra-dec-2-enoyl-ACP + proton + Nicotinamide adenine dinucleotide phosphate - reduced => 13-methyl-tetra-decanoyl-ACP + Nicotinamide adenine dinucleotide phosphate in the cytosol. 13mtmrs2eACP[c][e]:nad[c]P+ oxidoreductase (A-specific) (EC 1.3.1.10), encoded by Achromobacter_insuavis_AXX_A__.RAST.CDS.3025.
- 13-methyl-tetra-decanoyl-ACP + proton + Malonyl-[acyl-carrier protein] => 15-methyl-3-oxo-hexa-decanoyl-ACP + acyl carrier protein + Carbon dioxide in the cytosol. 13-methyl-tetra-decanoyl-ACPmalonyl-[acyl-carrier-protein] C-acyltransferase (decarboxylating) (EC 2.3.1.41), encoded by Achromobacter_insuavis_AXX_A__.RAST.CDS.3518 and (Achromobacter_insuavis_AXX_A__.RAST.CDS.4655 or Achromobacter_insuavis_AXX_A__.RAST.CDS.3522).
- 15-methyl-3-oxo-hexa-decanoyl-ACP + proton + Nicotinamide adenine dinucleotide phosphate - reduced <=> 15-methyl-3-hydroxy-hexa-decanoyl-ACP + Nicotinamide adenine dinucleotide phosphate in the cytosol. 15-methyl-3-oxo-hexa-decanoyl-ACPNADP+ oxidoreductase (EC 1.1.1.100), encoded by Achromobacter_insuavis_AXX_A__.RAST.CDS.1598 or Achromobacter_insuavis_AXX_A__.RAST.CDS.1611 or Achromobacter_insuavis_AXX_A__.RAST.CDS.1451 or Achromobacter_insuavis_AXX_A__.RAST.CDS.2231 or Achromobacter_insuavis_AXX_A__.RAST.CDS.3388 or Achromobacter_insuavis_AXX_A__.RAST.CDS.984 or Achromobacter_insuavis_AXX_A__.RAST.CDS.4688 or Achromobacter_insuavis_AXX_A__.RAST.CDS.1618 or Achromobacter_insuavis_AXX_A__.RAST.CDS.3821 or Achromobacter_insuavis_AXX_A__.RAST.CDS.1633 or Achromobacter_insuavis_AXX_A__.RAST.CDS.4400 or Achromobacter_insuavis_AXX_A__.RAST.CDS.900 or Achromobacter_insuavis_AXX_A__.RAST.CDS.5789 or Achromobacter_insuavis_AXX_A__.RAST.CDS.5805 or Achromobacter_insuavis_AXX_A__.RAST.CDS.6125 or Achromobacter_insuavis_AXX_A__.RAST.CDS.4347 or Achromobacter_insuavis_AXX_A__.RAST.CDS.4360 or Achromobacter_insuavis_AXX_A__.RAST.CDS.2987 or Achromobacter_insuavis_AXX_A__.RAST.CDS.3520 or Achromobacter_insuavis_AXX_A__.RAST.CDS.4967 or Achromobacter_insuavis_AXX_A__.RAST.CDS.348 or Achromobacter_insuavis_AXX_A__.RAST.CDS.1410 or Achromobacter_insuavis_AXX_A__.RAST.CDS.1579 or Achromobacter_insuavis_AXX_A__.RAST.CDS.3148 or Achromobacter_insuavis_AXX_A__.RAST.CDS.176 or Achromobacter_insuavis_AXX_A__.RAST.CDS.1571 or Achromobacter_insuavis_AXX_A__.RAST.CDS.1617.
- 15-methyl-3-hydroxy-hexa-decanoyl-ACP => 15-methyl-trans-hexa-dec-2-enoyl-ACP + Water in the cytosol. 15-methyl-3-hydroxy-hexa-decanoyl-ACP hydro-lyase (EC 4.2.1.59), no gene assigned.
- 15-methyl-trans-hexa-dec-2-enoyl-ACP + proton + Nicotinamide adenine dinucleotide phosphate - reduced => 15-methyl-hexa-decanoyl-ACP + Nicotinamide adenine dinucleotide phosphate in the cytosol. 15mtpalm2eACP[c][e]:nad[c]P+ oxidoreductase (A-specific) (EC 1.3.1.10), encoded by Achromobacter_insuavis_AXX_A__.RAST.CDS.3025.
- 15-methyl-trans-hexa-dec-2-enoyl-ACP + proton + Nicotinamide adenine dinucleotide - reduced => 15-methyl-hexa-decanoyl-ACP + Nicotinamide adenine dinucleotide in the cytosol. 15-methyl-trans-hexa-dec-2-enoyl-ACPNAD+ oxidoreductase (A-specific) (EC 1.3.1.9), encoded by Achromobacter_insuavis_AXX_A__.RAST.CDS.2882 or Achromobacter_insuavis_AXX_A__.RAST.CDS.811.
- 13-methyl-trans-tetra-dec-2-enoyl-ACP + proton + Nicotinamide adenine dinucleotide - reduced => 13-methyl-tetra-decanoyl-ACP + Nicotinamide adenine dinucleotide in the cytosol. 13-methyl-trans-tetra-dec-2-enoyl-ACPNAD+ oxidoreductase (A-specific) (EC 1.3.1.9), encoded by Achromobacter_insuavis_AXX_A__.RAST.CDS.2882 or Achromobacter_insuavis_AXX_A__.RAST.CDS.811.
- 12-methyl-tridecanoyl-ACP + proton + Malonyl-[acyl-carrier protein] => 14-methyl-3-oxo-pentadecanoyl-ACP + acyl carrier protein + Carbon dioxide in the cytosol. 12-methyl-tridecanoyl-ACPmalonyl-[acyl-carrier-protein] C-acyltransferase (decarboxylating) (EC 2.3.1.41), encoded by Achromobacter_insuavis_AXX_A__.RAST.CDS.3518 and (Achromobacter_insuavis_AXX_A__.RAST.CDS.3522 or Achromobacter_insuavis_AXX_A__.RAST.CDS.4655).
- 14-methyl-3-oxo-pentadecanoyl-ACP + proton + Nicotinamide adenine dinucleotide phosphate - reduced <=> 14-methyl-3-hydroxy-pentadecanoyl-ACP + Nicotinamide adenine dinucleotide phosphate in the cytosol. 14-methyl-3-oxo-pentadecanoyl-ACPNADP+ oxidoreductase (EC 1.1.1.100), encoded by Achromobacter_insuavis_AXX_A__.RAST.CDS.4688 or Achromobacter_insuavis_AXX_A__.RAST.CDS.1633 or Achromobacter_insuavis_AXX_A__.RAST.CDS.1618 or Achromobacter_insuavis_AXX_A__.RAST.CDS.3821 or Achromobacter_insuavis_AXX_A__.RAST.CDS.4400 or Achromobacter_insuavis_AXX_A__.RAST.CDS.900 or Achromobacter_insuavis_AXX_A__.RAST.CDS.2231 or Achromobacter_insuavis_AXX_A__.RAST.CDS.1611 or Achromobacter_insuavis_AXX_A__.RAST.CDS.1598 or Achromobacter_insuavis_AXX_A__.RAST.CDS.1451 or Achromobacter_insuavis_AXX_A__.RAST.CDS.3388 or Achromobacter_insuavis_AXX_A__.RAST.CDS.984 or Achromobacter_insuavis_AXX_A__.RAST.CDS.176 or Achromobacter_insuavis_AXX_A__.RAST.CDS.1571 or Achromobacter_insuavis_AXX_A__.RAST.CDS.1617 or Achromobacter_insuavis_AXX_A__.RAST.CDS.5805 or Achromobacter_insuavis_AXX_A__.RAST.CDS.5789 or Achromobacter_insuavis_AXX_A__.RAST.CDS.4360 or Achromobacter_insuavis_AXX_A__.RAST.CDS.6125 or Achromobacter_insuavis_AXX_A__.RAST.CDS.2987 or Achromobacter_insuavis_AXX_A__.RAST.CDS.4347 or Achromobacter_insuavis_AXX_A__.RAST.CDS.3520 or Achromobacter_insuavis_AXX_A__.RAST.CDS.3148 or Achromobacter_insuavis_AXX_A__.RAST.CDS.4967 or Achromobacter_insuavis_AXX_A__.RAST.CDS.1410 or Achromobacter_insuavis_AXX_A__.RAST.CDS.348 or Achromobacter_insuavis_AXX_A__.RAST.CDS.1579.
- proton + Malonyl-[acyl-carrier protein] + Myristoyl-ACP (n-C14:0ACP) => 3-Oxohexadecanoyl-[acyl-carrier protein] + acyl carrier protein + Carbon dioxide in the cytosol. 3-oxoacyl-[acyl-carrier-protein] synthase (n-C16:0) (EC 2.3.1.41), encoded by (Achromobacter_insuavis_AXX_A__.RAST.CDS.3522 or Achromobacter_insuavis_AXX_A__.RAST.CDS.4655) and Achromobacter_insuavis_AXX_A__.RAST.CDS.3518.
- 3-Oxohexadecanoyl-[acyl-carrier protein] + proton + Nicotinamide adenine dinucleotide phosphate - reduced <=> R-3-hydroxypalmitoyl-[acyl-carrier protein] + Nicotinamide adenine dinucleotide phosphate in the cytosol. 3-oxoacyl-[acyl-carrier-protein] reductase (n-C16:0) (EC 1.1.1.100), encoded by Achromobacter_insuavis_AXX_A__.RAST.CDS.984 or Achromobacter_insuavis_AXX_A__.RAST.CDS.3388 or Achromobacter_insuavis_AXX_A__.RAST.CDS.1451 or Achromobacter_insuavis_AXX_A__.RAST.CDS.1611 or Achromobacter_insuavis_AXX_A__.RAST.CDS.1598 or Achromobacter_insuavis_AXX_A__.RAST.CDS.2231 or Achromobacter_insuavis_AXX_A__.RAST.CDS.900 or Achromobacter_insuavis_AXX_A__.RAST.CDS.4400 or Achromobacter_insuavis_AXX_A__.RAST.CDS.3821 or Achromobacter_insuavis_AXX_A__.RAST.CDS.1618 or Achromobacter_insuavis_AXX_A__.RAST.CDS.1633 or Achromobacter_insuavis_AXX_A__.RAST.CDS.4688 or Achromobacter_insuavis_AXX_A__.RAST.CDS.4967 or Achromobacter_insuavis_AXX_A__.RAST.CDS.1579 or Achromobacter_insuavis_AXX_A__.RAST.CDS.348 or Achromobacter_insuavis_AXX_A__.RAST.CDS.1410 or Achromobacter_insuavis_AXX_A__.RAST.CDS.3148 or Achromobacter_insuavis_AXX_A__.RAST.CDS.6125 or Achromobacter_insuavis_AXX_A__.RAST.CDS.3520 or Achromobacter_insuavis_AXX_A__.RAST.CDS.4360 or Achromobacter_insuavis_AXX_A__.RAST.CDS.4347 or Achromobacter_insuavis_AXX_A__.RAST.CDS.2987 or Achromobacter_insuavis_AXX_A__.RAST.CDS.5789 or Achromobacter_insuavis_AXX_A__.RAST.CDS.5805 or Achromobacter_insuavis_AXX_A__.RAST.CDS.1617 or Achromobacter_insuavis_AXX_A__.RAST.CDS.1571 or Achromobacter_insuavis_AXX_A__.RAST.CDS.176.
- proton + Malonyl-[acyl-carrier protein] + Palmitoyl-ACP (n-C16:0ACP) => 3-Oxooctadecanoyl-[acyl-carrier protein] + acyl carrier protein + Carbon dioxide in the cytosol. 3-oxoacyl-[acyl-carrier-protein] synthase (n-C18:0) (EC 2.3.1.41), encoded by (Achromobacter_insuavis_AXX_A__.RAST.CDS.4655 or Achromobacter_insuavis_AXX_A__.RAST.CDS.3522) and Achromobacter_insuavis_AXX_A__.RAST.CDS.3518.
- 3-Oxooctadecanoyl-[acyl-carrier protein] + proton + Nicotinamide adenine dinucleotide phosphate - reduced <=> (R)-3-Hydroxyoctadecanoyl-[acyl-carrier protein] + Nicotinamide adenine dinucleotide phosphate in the cytosol. 3-oxoacyl-[acyl-carrier-protein] reductase (n-C18:0) (EC 1.1.1.100), encoded by Achromobacter_insuavis_AXX_A__.RAST.CDS.1617 or Achromobacter_insuavis_AXX_A__.RAST.CDS.1571 or Achromobacter_insuavis_AXX_A__.RAST.CDS.176 or Achromobacter_insuavis_AXX_A__.RAST.CDS.3148 or Achromobacter_insuavis_AXX_A__.RAST.CDS.4967 or Achromobacter_insuavis_AXX_A__.RAST.CDS.1410 or Achromobacter_insuavis_AXX_A__.RAST.CDS.348 or Achromobacter_insuavis_AXX_A__.RAST.CDS.1579 or Achromobacter_insuavis_AXX_A__.RAST.CDS.6125 or Achromobacter_insuavis_AXX_A__.RAST.CDS.4360 or Achromobacter_insuavis_AXX_A__.RAST.CDS.4347 or Achromobacter_insuavis_AXX_A__.RAST.CDS.2987 or Achromobacter_insuavis_AXX_A__.RAST.CDS.3520 or Achromobacter_insuavis_AXX_A__.RAST.CDS.5805 or Achromobacter_insuavis_AXX_A__.RAST.CDS.5789 or Achromobacter_insuavis_AXX_A__.RAST.CDS.900 or Achromobacter_insuavis_AXX_A__.RAST.CDS.4400 or Achromobacter_insuavis_AXX_A__.RAST.CDS.1633 or Achromobacter_insuavis_AXX_A__.RAST.CDS.3821 or Achromobacter_insuavis_AXX_A__.RAST.CDS.1618 or Achromobacter_insuavis_AXX_A__.RAST.CDS.4688 or Achromobacter_insuavis_AXX_A__.RAST.CDS.984 or Achromobacter_insuavis_AXX_A__.RAST.CDS.3388 or Achromobacter_insuavis_AXX_A__.RAST.CDS.2231 or Achromobacter_insuavis_AXX_A__.RAST.CDS.1611 or Achromobacter_insuavis_AXX_A__.RAST.CDS.1451 or Achromobacter_insuavis_AXX_A__.RAST.CDS.1598.
- 2-methylpropionyl-ACP,isobutyryl-ACP + proton + Malonyl-[acyl-carrier protein] => 4-methyl-3-oxo-pentanoyl-ACP + acyl carrier protein + Carbon dioxide in the cytosol. 2-methylpropionyl-ACPmalonyl-[acyl-carrier-protein] C-acyltransferase (decarboxylating) (EC 2.3.1.41), encoded by Achromobacter_insuavis_AXX_A__.RAST.CDS.3518 and (Achromobacter_insuavis_AXX_A__.RAST.CDS.3522 or Achromobacter_insuavis_AXX_A__.RAST.CDS.4655).
- 4-methyl-3-oxo-pentanoyl-ACP + proton + Nicotinamide adenine dinucleotide phosphate - reduced <=> 4-methyl-3-hydroxy-pentanoyl-ACP + Nicotinamide adenine dinucleotide phosphate in the cytosol. 4-methyl-3-oxo-pentanoyl-ACPNADP+ oxidoreductase (EC 1.1.1.100), encoded by Achromobacter_insuavis_AXX_A__.RAST.CDS.1571 or Achromobacter_insuavis_AXX_A__.RAST.CDS.176 or Achromobacter_insuavis_AXX_A__.RAST.CDS.1617 or Achromobacter_insuavis_AXX_A__.RAST.CDS.6125 or Achromobacter_insuavis_AXX_A__.RAST.CDS.4360 or Achromobacter_insuavis_AXX_A__.RAST.CDS.4347 or Achromobacter_insuavis_AXX_A__.RAST.CDS.3520 or Achromobacter_insuavis_AXX_A__.RAST.CDS.2987 or Achromobacter_insuavis_AXX_A__.RAST.CDS.5805 or Achromobacter_insuavis_AXX_A__.RAST.CDS.5789 or Achromobacter_insuavis_AXX_A__.RAST.CDS.3148 or Achromobacter_insuavis_AXX_A__.RAST.CDS.1410 or Achromobacter_insuavis_AXX_A__.RAST.CDS.4967 or Achromobacter_insuavis_AXX_A__.RAST.CDS.348 or Achromobacter_insuavis_AXX_A__.RAST.CDS.1579 or Achromobacter_insuavis_AXX_A__.RAST.CDS.1633 or Achromobacter_insuavis_AXX_A__.RAST.CDS.3821 or Achromobacter_insuavis_AXX_A__.RAST.CDS.1618 or Achromobacter_insuavis_AXX_A__.RAST.CDS.4688 or Achromobacter_insuavis_AXX_A__.RAST.CDS.900 or Achromobacter_insuavis_AXX_A__.RAST.CDS.4400 or Achromobacter_insuavis_AXX_A__.RAST.CDS.3388 or Achromobacter_insuavis_AXX_A__.RAST.CDS.2231 or Achromobacter_insuavis_AXX_A__.RAST.CDS.1451 or Achromobacter_insuavis_AXX_A__.RAST.CDS.1611 or Achromobacter_insuavis_AXX_A__.RAST.CDS.1598 or Achromobacter_insuavis_AXX_A__.RAST.CDS.984.
- 3-methylbutanoyl-ACP,isovaleryl-ACP + proton + Malonyl-[acyl-carrier protein] => 5-methyl-3-oxo-hexanoyl-ACP + acyl carrier protein + Carbon dioxide in the cytosol. 3-methylbutanoyl-ACPmalonyl-[acyl-carrier-protein] C-acyltransferase (decarboxylating) (EC 2.3.1.41), encoded by Achromobacter_insuavis_AXX_A__.RAST.CDS.3518 and (Achromobacter_insuavis_AXX_A__.RAST.CDS.3522 or Achromobacter_insuavis_AXX_A__.RAST.CDS.4655).
- 5-methyl-3-oxo-hexanoyl-ACP + proton + Nicotinamide adenine dinucleotide phosphate - reduced <=> 5-methyl-3-hydroxy-hexanoyl-ACP + Nicotinamide adenine dinucleotide phosphate in the cytosol. 5-methyl-3-oxo-hexanoyl-ACPNADP+ oxidoreductase (EC 1.1.1.100), encoded by Achromobacter_insuavis_AXX_A__.RAST.CDS.176 or Achromobacter_insuavis_AXX_A__.RAST.CDS.1571 or Achromobacter_insuavis_AXX_A__.RAST.CDS.1617 or Achromobacter_insuavis_AXX_A__.RAST.CDS.5789 or Achromobacter_insuavis_AXX_A__.RAST.CDS.5805 or Achromobacter_insuavis_AXX_A__.RAST.CDS.4360 or Achromobacter_insuavis_AXX_A__.RAST.CDS.6125 or Achromobacter_insuavis_AXX_A__.RAST.CDS.2987 or Achromobacter_insuavis_AXX_A__.RAST.CDS.4347 or Achromobacter_insuavis_AXX_A__.RAST.CDS.3520 or Achromobacter_insuavis_AXX_A__.RAST.CDS.1410 or Achromobacter_insuavis_AXX_A__.RAST.CDS.4967 or Achromobacter_insuavis_AXX_A__.RAST.CDS.348 or Achromobacter_insuavis_AXX_A__.RAST.CDS.1579 or Achromobacter_insuavis_AXX_A__.RAST.CDS.3148 or Achromobacter_insuavis_AXX_A__.RAST.CDS.4688 or Achromobacter_insuavis_AXX_A__.RAST.CDS.3821 or Achromobacter_insuavis_AXX_A__.RAST.CDS.1618 or Achromobacter_insuavis_AXX_A__.RAST.CDS.1633 or Achromobacter_insuavis_AXX_A__.RAST.CDS.4400 or Achromobacter_insuavis_AXX_A__.RAST.CDS.900 or Achromobacter_insuavis_AXX_A__.RAST.CDS.1598 or Achromobacter_insuavis_AXX_A__.RAST.CDS.1611 or Achromobacter_insuavis_AXX_A__.RAST.CDS.1451 or Achromobacter_insuavis_AXX_A__.RAST.CDS.2231 or Achromobacter_insuavis_AXX_A__.RAST.CDS.3388 or Achromobacter_insuavis_AXX_A__.RAST.CDS.984.
- 5-methyl-3-hydroxy-hexanoyl-ACP => 5-methyl-trans-hex-2-enoyl-ACP + Water in the cytosol. 5-methyl-3-hydroxy-hexanoyl-ACP hydro-lyase (EC 4.2.1.59), no gene assigned.
- 5-methyl-trans-hex-2-enoyl-ACP + proton + Nicotinamide adenine dinucleotide phosphate - reduced => 5-methyl-hexanoyl-ACP + Nicotinamide adenine dinucleotide phosphate in the cytosol. 5mthex2eACP[c][e]:nad[c]P+ oxidoreductase (A-specific) (EC 1.3.1.10), encoded by Achromobacter_insuavis_AXX_A__.RAST.CDS.3025.
- 5-methyl-hexanoyl-ACP + proton + Malonyl-[acyl-carrier protein] => 7-methyl-3-oxo-octanoyl-ACP + acyl carrier protein + Carbon dioxide in the cytosol. 5-methyl-hexanoyl-ACPmalonyl-[acyl-carrier-protein] C-acyltransferase (decarboxylating) (EC 2.3.1.41), encoded by (Achromobacter_insuavis_AXX_A__.RAST.CDS.4655 or Achromobacter_insuavis_AXX_A__.RAST.CDS.3522) and Achromobacter_insuavis_AXX_A__.RAST.CDS.3518.
- 7-methyl-3-oxo-octanoyl-ACP + proton + Nicotinamide adenine dinucleotide phosphate - reduced <=> 7-methyl-3-hydroxy-octanoyl-ACP + Nicotinamide adenine dinucleotide phosphate in the cytosol. 7-methyl-3-oxo-octanoyl-ACPNADP+ oxidoreductase (EC 1.1.1.100), encoded by Achromobacter_insuavis_AXX_A__.RAST.CDS.1451 or Achromobacter_insuavis_AXX_A__.RAST.CDS.1611 or Achromobacter_insuavis_AXX_A__.RAST.CDS.1598 or Achromobacter_insuavis_AXX_A__.RAST.CDS.2231 or Achromobacter_insuavis_AXX_A__.RAST.CDS.3388 or Achromobacter_insuavis_AXX_A__.RAST.CDS.984 or Achromobacter_insuavis_AXX_A__.RAST.CDS.4688 or Achromobacter_insuavis_AXX_A__.RAST.CDS.3821 or Achromobacter_insuavis_AXX_A__.RAST.CDS.1618 or Achromobacter_insuavis_AXX_A__.RAST.CDS.1633 or Achromobacter_insuavis_AXX_A__.RAST.CDS.4400 or Achromobacter_insuavis_AXX_A__.RAST.CDS.900 or Achromobacter_insuavis_AXX_A__.RAST.CDS.5789 or Achromobacter_insuavis_AXX_A__.RAST.CDS.5805 or Achromobacter_insuavis_AXX_A__.RAST.CDS.3520 or Achromobacter_insuavis_AXX_A__.RAST.CDS.6125 or Achromobacter_insuavis_AXX_A__.RAST.CDS.4360 or Achromobacter_insuavis_AXX_A__.RAST.CDS.4347 or Achromobacter_insuavis_AXX_A__.RAST.CDS.2987 or Achromobacter_insuavis_AXX_A__.RAST.CDS.4967 or Achromobacter_insuavis_AXX_A__.RAST.CDS.348 or Achromobacter_insuavis_AXX_A__.RAST.CDS.1410 or Achromobacter_insuavis_AXX_A__.RAST.CDS.1579 or Achromobacter_insuavis_AXX_A__.RAST.CDS.3148 or Achromobacter_insuavis_AXX_A__.RAST.CDS.176 or Achromobacter_insuavis_AXX_A__.RAST.CDS.1571 or Achromobacter_insuavis_AXX_A__.RAST.CDS.1617.

Subsystem: Fatty acid synthesis